Inorganic Ion Transport and Metabolism in Chania multitudinisentens RB-25
Subsystem of KBase model GCF_000520015.2, a genome-scale metabolic model of Chania multitudinisentens RB-25. It holds 14 reactions and 24 genes.
The model file names no subsystems; reactions are grouped by the subsystem or pathway that their identifiers have in BiGG, VMH, KEGG or MetaCyc, so a group may be only a fragment of its pathway.

- H+ [extracellular space] + Nitrite [extracellular space] <=> H+ [cytosol] + Nitrite [cytosol]. nitrite transport in via proton symport, reversible, encoded by Z042_RS21305.
- H2O [cytosol] + ATP [cytosol] + Cd2+ [cytosol] => ADP [cytosol] + Phosphate [cytosol] + H+ [cytosol] + Cd2+ [extracellular space]. Cadmium-translocating P-type ATPase (EC 3.6.3.3, 3.6.3.46, 3.A.3.-.-), encoded by Z042_RS21510 and Z042_RS02880.
- O2 + FMNH2 + Sulfoacetate => H2O + Glyoxalate + FMN + H+ + Sulfite in the cytosol. FMNH2-dependent monooxygenase (sulfoacetate), encoded by Z042_RS18735.
- H2O [cytosol] + ATP [cytosol] + Fe2+ [extracellular space] => ADP [cytosol] + Phosphate [cytosol] + H+ [cytosol] + Fe2+ [cytosol]. iron (II) transport via ABC system, encoded by Z042_RS05625.
- H2O [cytosol] + ATP [cytosol] + Phosphate [extracellular space] <=> ADP [cytosol] + 2 Phosphate [cytosol] + H+ [cytosol]. phosphate-transporting ATPase (EC 3.6.3.27, 3.A.1.7.-, 7.3.2.1), encoded by Z042_RS11095 and Z042_RS04085 and Z042_RS04075 and Z042_RS04070 and Z042_RS11090 and Z042_RS22005 and Z042_RS11085 and Z042_RS04080.
- H2O [cytosol] + ATP [cytosol] + Zn2+ [extracellular space] => ADP [cytosol] + Phosphate [cytosol] + Zn2+ [cytosol] + H+ [cytosol]. zinc transport via ABC system (EC 3.A.1.15.-, 7.2.2.s), encoded by Z042_RS14950 and Z042_RS14945 and Z042_RS14955.
- H2O [cytosol] + ATP [cytosol] + K+ [extracellular space] => ADP [cytosol] + Phosphate [cytosol] + H+ [cytosol] + K+ [cytosol]. K(+)-importing ATPase (EC 3.6.3.10, 3.6.3.12, 7.2.2.d), encoded by Z042_RS20845 or Z042_RS20840 or Z042_RS20850.
- O2 + Taurine + FMNH2 => H2O + FMN + H+ + Sulfite + Aminoacetaldehyde in the cytosol. FMN-dependent monooxygenase (taurine) (EC 1.14.14.5), encoded by Z042_RS18735.
- H2O [cytosol] + ATP [cytosol] + Sulfate [extracellular space] => ADP [cytosol] + Phosphate [cytosol] + Sulfate [cytosol] + H+ [cytosol]. sulfate-transporting ATPase (EC 3.6.3.25), encoded by Z042_RS11510 or (Z042_RS11425 and Z042_RS11430 and Z042_RS11420 and Z042_RS11435).
- H2O [cytosol] + ATP [cytosol] + fe3 [extracellular space] => ADP [cytosol] + Phosphate [cytosol] + H+ [cytosol] + fe3 [cytosol]. ATP phosphohydrolase (ferric-ion-transporting) (EC 3.6.3.30, 7.2.2.e), no gene assigned.
- H2O [cytosol] + ATP [cytosol] + Hg2+ [cytosol] => ADP [cytosol] + Phosphate [cytosol] + H+ [cytosol] + Hg2+ [extracellular space]. Mercury (Hg+2) ABC transporter, encoded by Z042_RS21510 and Z042_RS02880.
- O2 + FMNH2 + ethanesulfonate => H2O + FMN + H+ + Acetaldehyde + Sulfite in the cytosol. FMNH2-dependent monooxygenase (ethanesulfonate), encoded by Z042_RS18735.
- H2O [cytosol] + ATP [cytosol] + H2S2O3 [extracellular space] => ADP [cytosol] + Phosphate [cytosol] + H+ [cytosol] + H2S2O3 [cytosol]. thiosulfate transport via ABC system (EC 3.6.3.25, 7.3.2.d), encoded by Z042_RS11420 or Z042_RS11435.
- O2 + FMNH2 + Isethionate => H2O + FMN + H+ + Sulfite + Glycolaldehyde in the cytosol. FMNH2-dependent monooxygenase (EC 1.14.14.5), encoded by Z042_RS18735.

Genes: Z042_RS21305, Z042_RS21510, Z042_RS02880, Z042_RS18735, Z042_RS05625, Z042_RS11095, Z042_RS04085, Z042_RS04075, Z042_RS04070, Z042_RS11090, Z042_RS22005, Z042_RS11085, Z042_RS04080, Z042_RS14950, Z042_RS14945, Z042_RS14955, Z042_RS20845, Z042_RS20840, Z042_RS20850, Z042_RS11510, Z042_RS11425, Z042_RS11430, Z042_RS11420, Z042_RS11435